One subsystem of AGORA2 Bacillus infantis NRRL B 14911, a genome-scale metabolic model of Bacillus infantis NRRL B 14911, version 2.01: 28 reactions and 31 genes.

- 1,2-Dihydroxy-5-(Methylthio)Pent-1-En-3-One + O2 -> 2-keto-4-methylthiobutyrate + Formate + H+ in the cytosol. Acireductone Dixoygenase 1 (Homo Sapiens), encoded by g.210869.CDS.1542.
- 2-keto-4-methylthiobutyrate + L-glutamate -> 2-Oxoglutarate + L-methionine in the cytosol. 2-keto-4-methylthiobutyrate transamination (EC 2.6.1.5, 2.6.1.57), encoded by g.210869.CDS.1728.
- ATP + H2O + L-methionine -> S-Adenosyl-L-methionine + phosphate + Diphosphate in the cytosol. Methionine Adenosyltransferase (EC 2.5.1.6), encoded by g.210869.CDS.4137.
- S-Adenosyl-L-methionine + DNA cytosine -> S-Adenosyl-L-homocysteine + DNA 5-methylcytosine + H+ in the cytosol. S-Adenosyl-L-methionine DNA cytosine-5--methyltransferase, encoded by g.210869.CDS.3043.
- S-Adenosyl-L-homocysteine + H2O <-> Adenosine + L-homocysteine in the cytosol. Adenosylhomocysteinase (EC 3.3.1.1), encoded by g.210869.CDS.5143 or g.210869.CDS.2049 or g.210869.CDS.4939 or g.210869.CDS.536 or g.210869.CDS.1219.
- O-Acetyl-L-homoserine + Reduced thioredoxin + thiosulfate(2-) <-> Acetate + H+ + L-homocysteine + Sulfite + Oxidized thioredoxin in the cytosol. O-Acetyl-L-homoserine acetate-lyase (EC 2.5.1.49), encoded by g.210869.CDS.4887.
- O-Acetyl-L-serine + Reduced thioredoxin + thiosulfate(2-) <-> Acetate + L-cysteine + H+ + Sulfite + Oxidized thioredoxin in the cytosol. cysteine synthase (Thiosulfate) (EC 2.5.1.47), encoded by g.210869.CDS.321 or g.210869.CDS.4620.
- L-cysteine + H2O -> Hydrogen sulfide + Ammonium + Pyruvate in the cytosol. Cysteine Desulfhydrase (EC 4.4.1.1), encoded by g.210869.CDS.3855 or g.210869.CDS.2128.
- O-Acetyl-L-homoserine + Hydrogen sulfide -> Acetate + H+ + L-homocysteine in the cytosol. O-acetylhomoserine (thiol)-lyase (EC 2.5.1.49), encoded by g.210869.CDS.4887.
- L-homocysteine + L-serine -> L-cystathionine + H2O in the cytosol. Cystathionine Beta-Synthase (EC 4.2.1.22), encoded by g.210869.CDS.2995 or g.210869.CDS.2995.
- L-cystathionine + H2O -> 2-Oxobutanoate + L-cysteine + Ammonium in the cytosol. Cystathionine G-Lyase (EC 4.4.1.1), encoded by g.210869.CDS.3855.
- O-Acetyl-L-homoserine + L-cysteine -> Acetate + L-cystathionine + H+ in the cytosol. O-Acetyl-L-homoserine succinate-lyase (adding cysteine) (EC 2.5.1.48), encoded by g.210869.CDS.2212.
- L-cystathionine + H2O -> L-homocysteine + Ammonium + Pyruvate in the cytosol. cystathionine b-lyase (EC 4.4.1.8), encoded by g.210869.CDS.2128.
- 5-Methyltetrahydrofolate + L-homocysteine -> H+ + L-methionine + 5,6,7,8-Tetrahydrofolate in the cytosol. Methionine Synthase (EC 2.1.1.13), encoded by g.210869.CDS.2244.
- L-Methionine Sulfoxide + Reduced thioredoxin <-> H2O + L-methionine + Oxidized thioredoxin in the cytosol. L-methionine-S-oxide reductase, reversible (EC 1.8.4.13, 1.8.4.14), encoded by g.210869.CDS.2782 or g.210869.CDS.3401.
- L-cysteine + O-Succinyl-L-homoserine <-> L-cystathionine + H+ + Succinate in the cytosol. O-succinylhomoserine lyase reversible (EC 4.2.99.9), encoded by g.210869.CDS.2212.
- O-Acetyl-L-serine + Hydrogen sulfide -> Acetate + L-cysteine + H+ in the cytosol. cysteine synthase (EC 2.5.1.47), encoded by g.210869.CDS.321 or g.210869.CDS.4620.
- Hydrogen sulfide + O-Succinyl-L-homoserine -> H+ + L-homocysteine + Succinate in the cytosol. O-succinylhomoserine lyase (H2S), irreversible (EC 4.2.99.9), encoded by g.210869.CDS.4887.
- S-Adenosyl-L-homocysteine + H2O <-> Adenine + S-Ribosyl-L-homocysteine in the cytosol. S-adenosylhomocysteine nucleosidase reversible (EC 3.2.2.9), encoded by (g.210869.CDS.3743 or g.210869.CDS.1303) and (g.210869.CDS.1303 or g.210869.CDS.3743).
- S-Ribosyl-L-homocysteine -> 4,5-dihydroxy-2,3-pentanedione + L-homocysteine in the cytosol. S-ribosylhomocysteine cleavage enzyme (EC 4.4.1.21), encoded by g.210869.CDS.3920.
- 2-Hydroxy-3-keto-5-methylthiopentenyl-1-phosphate -> 2,3-diketo-5-methylthio-1-phosphopentane in the cytosol. 2-Hydroxy-3-keto-5-methylthiopentenyl-1-phosphate isomerase (EC 5.3.2.5), encoded by g.210869.CDS.1101.
- Acetyl-CoA + L-homoserine <-> O-Acetyl-L-homoserine + CoA in the cytosol. homoserine O-trans-acetylase (EC 2.3.1.31), encoded by g.210869.CDS.5030 or g.210869.CDS.1802.
- L-homoserine + Succinyl-CoA -> CoA + O-Succinyl-L-homoserine in the cytosol. homoserine O-succinyltransferase (EC 2.3.1.46), encoded by g.210869.CDS.3694.
- H2O + O-Succinyl-L-homoserine -> 2-Oxobutanoate + H+ + Ammonium + Succinate in the cytosol. O-succinylhomoserine lyase (elimination), encoded by g.210869.CDS.2212.
- 3-Mercaptolactate + NAD+ <-> H+ + 3-mercaptopyruvate + NADH in the cytosol. 3-Mercaptolactate:NAD+ Oxidoreductase (EC 1.1.1.27), encoded by g.210869.CDS.785.
- Phosphoadenosine phosphosulfate + Reduced thioredoxin -> 2 H+ + adenosine 3,5-bismonophosphate(4-) + Sulfite + Oxidized thioredoxin in the cytosol. RE3009C, encoded by g.210869.CDS.2811 and g.210869.CDS.2811.
- Acetyl-CoA + L-serine -> O-Acetyl-L-serine + CoA in the cytosol. Serine acetyltransferase (EC 2.3.1.30), encoded by g.210869.CDS.735.
- L-serine -> Ammonium + Pyruvate in the cytosol. L-Serine Ammonia-Lyase Ec:4.3.1.17, encoded by g.210869.CDS.2040 and g.210869.CDS.1928.

Genes: g.210869.CDS.5143, g.210869.CDS.2049, g.210869.CDS.4939, g.210869.CDS.536, g.210869.CDS.1219, g.210869.CDS.3743, g.210869.CDS.1303, g.210869.CDS.4887, g.210869.CDS.3043, g.210869.CDS.3855, g.210869.CDS.2128, g.210869.CDS.321, g.210869.CDS.4620, g.210869.CDS.2995, g.210869.CDS.1542, g.210869.CDS.1101, g.210869.CDS.5030, g.210869.CDS.1802, g.210869.CDS.3694, g.210869.CDS.785, g.210869.CDS.4137, g.210869.CDS.2212, g.210869.CDS.2244, g.210869.CDS.2782, g.210869.CDS.3401, g.210869.CDS.2811, g.210869.CDS.3920, g.210869.CDS.735, g.210869.CDS.1728, g.210869.CDS.2040, g.210869.CDS.1928

Subsystem: Methionine and cysteine metabolism